MapMan bin: Multi-process regulation > Rop-GTPase regulatory system > ROP-activating protein (RopGAP)
Species: Salvia bowleyana
Database: MapMan bin assignment (PLAZA 5.0)
Identifier: 27.4.2
Parent bin: Multi-process regulation > Rop-GTPase regulatory system

Genes assigned to this bin (10):
- SalBow2G3097
- SalBow3G1584
- SalBow3G2532
- SalBow3G3089
- SalBow3G3846
- SalBow3G4561
- SalBow5G4675
- SalBow5G4905
- SalBow6G6182
- SalBow8G4720
